L-methionine biosynthesis via de novo pathway in Photorhabdus thracensis

Class: Amino-acid biosynthesis. Proteins placed by automatic annotation (unreviewed entries).

Sub-pathway: L-homoserine from L-aspartate
Step 1 of 3: aspartate kinase (EC 2.7.2.4). Genes: VY86_05560 (A0A0F7LJP5)
  L-aspartate + ATP = 4-phospho-L-aspartate + ADP [RHEA:23776]
Step 1 of 3: aspartate kinase (EC 2.7.2.4); homoserine dehydrogenase (EC 1.1.1.3). Genes: metL (VY86_07130, A0A0F7LKI8), thrA (VY86_05365, A0A0F7LUY0)
  L-aspartate + ATP = 4-phospho-L-aspartate + ADP [RHEA:23776]
  L-homoserine + NAD(+) = L-aspartate 4-semialdehyde + NADH + H(+) [RHEA:15757]
  L-homoserine + NADP(+) = L-aspartate 4-semialdehyde + NADPH + H(+) [RHEA:15761]
Step 2 of 3: aspartate-semialdehyde dehydrogenase (EC 1.2.1.11). Genes: asd (VY86_08035, A0A0F7LL31)
  L-aspartate 4-semialdehyde + phosphate + NADP(+) = 4-phospho-L-aspartate + NADPH + H(+) [RHEA:24284]

Sub-pathway: L-methionine from L-homocysteine (MetE route)
Step 1 of 1: 5-methyltetrahydropteroyltriglutamate--homocysteine S-methyltransferase (EC 2.1.1.14). Genes: metE (VY86_10885, A0A0F7LVC5)
  5-methyltetrahydropteroyltri-L-glutamate + L-homocysteine = tetrahydropteroyltri-L-glutamate + L-methionine [RHEA:21196]

Sub-pathway: O-succinyl-L-homoserine from L-homoserine
Step 1 of 1: homoserine O-succinyltransferase (EC 2.3.1.46). Genes: metAS (VY86_05630, A0A0F7LM61)
  L-homoserine + succinyl-CoA = O-succinyl-L-homoserine + CoA [RHEA:22008]
